# Lysine biosynthesis - Yersinia pestis CO92 (biovar Orientalis)
KEGG pathway ype00300
Organism: Yersinia pestis CO92 (biovar Orientalis) (Prokaryotes > Bacteria > Enterobacteria > Yersinia)
Derived from the reference map by orthology, which does not show that the pathway is active here.
Class: Metabolism > Amino acid metabolism

Lysine biosynthesis, succinyl-DAP pathway, aspartate => lysine (module M00016, partly present)
(1) L-Aspartate => 4-Phospho-L-aspartate. ATP + L-Aspartate <=> ADP + 4-Phospho-L-aspartate (R00480, EC 2.7.2.4). Catalysed by aspartate kinase: apk (YPO3719); bifunctional aspartokinase / homoserine dehydrogenase 1: thrA (YPO0459); bifunctional aspartokinase / homoserine dehydrogenase 2: metL (YPO0116).
(2) 4-Phospho-L-aspartate => L-Aspartate 4-semialdehyde. L-Aspartate 4-semialdehyde + Orthophosphate + NADP+ <=> 4-Phospho-L-aspartate + NADPH + H+ (R02291, EC 1.2.1.11). Catalysed by aspartate-semialdehyde dehydrogenase: asd (YPO3949).
(3) L-Aspartate 4-semialdehyde => (2S,4S)-4-Hydroxy-2,3,4,5-tetrahydrodipicolinate. L-Aspartate 4-semialdehyde + Pyruvate <=> (2S,4S)-4-Hydroxy-2,3,4,5-tetrahydrodipicolinate + H2O (R10147, EC 4.3.3.7). Catalysed by 4-hydroxy-tetrahydrodipicolinate synthase: dapA (YPO3062).
(4) (2S,4S)-4-Hydroxy-2,3,4,5-tetrahydrodipicolinate => 2,3,4,5-Tetrahydrodipicolinate. 2,3,4,5-Tetrahydrodipicolinate + NAD+ + H2O <=> (2S,4S)-4-Hydroxy-2,3,4,5-tetrahydrodipicolinate + NADH + H+ (R04198, EC 1.17.1.8). Catalysed by 4-hydroxy-tetrahydrodipicolinate reductase: b0031 (YPO0480). Alternatively: 2,3,4,5-Tetrahydrodipicolinate + NADP+ + H2O <=> (2S,4S)-4-Hydroxy-2,3,4,5-tetrahydrodipicolinate + NADPH + H+ (R04199, EC 1.17.1.8). Catalysed by 4-hydroxy-tetrahydrodipicolinate reductase: b0031.
(5) 2,3,4,5-Tetrahydrodipicolinate => N-Succinyl-2-L-amino-6-oxoheptanedioate. Succinyl-CoA + 2,3,4,5-Tetrahydrodipicolinate + H2O <=> CoA + N-Succinyl-2-L-amino-6-oxoheptanedioate (R04365, EC 2.3.1.117). Catalysed by 2,3,4,5-tetrahydropyridine-2,6-dicarboxylate N-succinyltransferase: dapD (YPO1041).
(6) N-Succinyl-2-L-amino-6-oxoheptanedioate <=> N-Succinyl-LL-2,6-diaminoheptanedioate. Reaction R04475. No gene is listed for this step.
(7) N-Succinyl-LL-2,6-diaminoheptanedioate => LL-2,6-Diaminoheptanedioate. N-Succinyl-LL-2,6-diaminoheptanedioate + H2O <=> Succinate + LL-2,6-Diaminoheptanedioate (R02734, EC 3.5.1.18). Catalysed by succinyl-diaminopimelate desuccinylase: dapE (YPO3053).
(8) LL-2,6-Diaminoheptanedioate <=> meso-2,6-Diaminoheptanedioate (R02735, EC 5.1.1.7). Catalysed by diaminopimelate epimerase: dapF (YPO3845).
(9) meso-2,6-Diaminoheptanedioate => L-Lysine. meso-2,6-Diaminoheptanedioate <=> L-Lysine + CO2 (R00451, EC 4.1.1.20). Catalysed by diaminopimelate decarboxylase: lysA (YPO0796).

Further reactions
- 2-Oxoadipate <=> L-2-Aminoadipate. L-2-Aminoadipate + 2-Oxoglutarate <=> 2-Oxoadipate + L-Glutamate (R01939, EC 2.6.1.39). Catalysed by 2-aminoadipate transaminase: YPO1936.
- meso-2,6-Diaminoheptanedioate => UDP-N-acetylmuramoyl-L-alanyl-gamma-D-glutamyl-meso-2,6-diaminopimelate. ATP + UDP-N-acetylmuramoyl-L-alanyl-D-glutamate + meso-2,6-Diaminoheptanedioate <=> ADP + Orthophosphate + UDP-N-acetylmuramoyl-L-alanyl-gamma-D-glutamyl-meso-2,6-diaminopimelate (R02788, EC 6.3.2.13). Catalysed by UDP-N-acetylmuramoyl-L-alanyl-D-glutamate--2,6-diaminopimelate ligase: murE (YPO0550).
- UDP-N-acetylmuramoyl-L-alanyl-gamma-D-glutamyl-meso-2,6-diaminopimelate => UDP-N-acetylmuramoyl-L-alanyl-D-glutamyl-6-carboxy-L-lysyl-D-alanyl-D-alanine. ATP + UDP-N-acetylmuramoyl-L-alanyl-gamma-D-glutamyl-meso-2,6-diaminopimelate + D-Alanyl-D-alanine <=> ADP + Orthophosphate + UDP-N-acetylmuramoyl-L-alanyl-D-glutamyl-6-carboxy-L-lysyl-D-alanyl-D-alanine (R04617, EC 6.3.2.10). Catalysed by UDP-N-acetylmuramoyl-tripeptide--D-alanyl-D-alanine ligase: mra (YPO0551).
- L-Homoserine <=> L-Aspartate 4-semialdehyde. L-Homoserine + NAD+ <=> L-Aspartate 4-semialdehyde + NADH + H+ (R01773, EC 1.1.1.3). Catalysed by bifunctional aspartokinase / homoserine dehydrogenase 1: thrA; bifunctional aspartokinase / homoserine dehydrogenase 2: metL.
- L-Homoserine <=> L-Aspartate 4-semialdehyde. L-Homoserine + NADP+ <=> L-Aspartate 4-semialdehyde + NADPH + H+ (R01775, EC 1.1.1.3). Catalysed by bifunctional aspartokinase / homoserine dehydrogenase 1: thrA; bifunctional aspartokinase / homoserine dehydrogenase 2: metL.

Compounds on the reference map, across all species
Acetyl-CoA; 2-Oxoglutarate; L-Lysine; L-Aspartate; L-Homoserine; 2-Oxoadipate; L-Aspartate 4-semialdehyde; N6-(L-1,3-Dicarboxypropyl)-L-lysine; LL-2,6-Diaminoheptanedioate; meso-2,6-Diaminoheptanedioate; L-2-Aminoadipate; (R)-2-Hydroxybutane-1,2,4-tricarboxylate; 4-Phospho-L-aspartate; L-2-Amino-6-oxoheptanedioate; 2,3,4,5-Tetrahydrodipicolinate; (Z)-But-1-ene-1,2,4-tricarboxylate; L-2-Aminoadipate 6-semialdehyde; N6-Acetyl-LL-2,6-diaminoheptanedioate; N-Succinyl-LL-2,6-diaminoheptanedioate; N-Succinyl-2-L-amino-6-oxoheptanedioate; UDP-N-acetylmuramoyl-L-alanyl-gamma-D-glutamyl-meso-2,6-diaminopimelate; UDP-N-acetylmuramoyl-L-alanyl-D-glutamyl-6-carboxy-L-lysyl-D-alanyl-D-alanine; alpha-Aminoadipoyl-S-acyl enzyme; N-Acetyl-L-2-amino-6-oxopimelate; L-2-Aminoadipate adenylate; Homoisocitrate; L-Pyrrolysine; LysW-gamma-L-alpha-aminoadipate; LysW-gamma-L-alpha-aminoadipyl 6-phosphate; LysW-gamma-L-alpha-aminoadipate 6-semialdehyde; LysW-gamma-L-lysine; (2S,4S)-4-Hydroxy-2,3,4,5-tetrahydrodipicolinate; (2R,3R)-3-Methylornithine; (2R,3R)-3-Methylornithinyl-N6-lysine; (2R,3R)-3-Methylglutamyl-5-semialdehyde-N6-lysine

Related pathways
- Glycolysis / Gluconeogenesis; Citrate cycle (TCA cycle); Alanine, aspartate and glutamate metabolism; Glycine, serine and threonine metabolism; Lysine degradation; Peptidoglycan biosynthesis; Pyruvate metabolism
